CMP-3-deoxy-D-manno-octulosonate biosynthesis

Organism: Oryza barthii
Source: ObarthiiCyc enzyme list, placed on PMN pathways by enzyme name (computationally predicted pathway/genome database)

Reaction steps:
1. D-ribulose 5-phosphate => aldehydo-D-arabinose 5-phosphate (EC 5.3.1.13; DARAB5PISOM-RXN)
   enzyme: D-arabinose 5-phosphate isomerase, encoded by OBART02G04440
2. aldehydo-D-arabinose 5-phosphate <=> D-arabinofuranose 5-phosphate (RXN-16804; spontaneous)
3. D-arabinofuranose 5-phosphate + H2O + phosphoenolpyruvate => 3-deoxy-D-manno-octulosonate 8-phosphate + phosphate (EC 2.5.1.55; KDO-8PSYNTH-RXN)
   enzyme: 3-deoxy-D-manno-octulosonate 8-phosphate synthase, encoded by OBART12G06070
4. 3-deoxy-D-manno-octulosonate 8-phosphate + H2O => 3-deoxy-α-D-manno-2-octulosonate + phosphate (EC 3.1.3.45; KDO-8PPHOSPHAT-RXN)
   no enzyme is linked to this step in the database
5. 3-deoxy-α-D-manno-2-octulosonate + CTP => CMP-3-deoxy-β-D-manno-octulosonate + diphosphate (EC 2.7.7.38; CPM-KDOSYNTH-RXN)
   enzyme: 3-deoxy-manno-octulosonate cytidylyltransferase, encoded by OBART05G25640

Genes (3): OBART02G04440, OBART12G06070, OBART05G25640

Identifier: PWY-1269
Synonyms: CMP-Kdo biosynthesis I
Pathway class: CMP-3-deoxy-D-manno-octulosonate Biosynthesis
Linked pathways: CMP-3-deoxy-β-D-manno-octulosonate -> Kdo transfer to lipid IVA I
Evidence in the reference record: experimental

Summary (from the reference record of this pathway):
This pathway is almost identical to CMP-KDO biosynthesis II (from D-arabinose 5-phosphate), were it not for the first step (D-arabinose 5-phosphate ← D-ribulose 5-phosphate) which has not been shown to exist in plants yet. The existence of a potential arabinose 5-phosphate isomerase has however been postulated, and a gene sharing sequence homology with the E. coli gene (kdsD) encoding this enzyme has been brought forward [PMID 15070398].
